Valine, leucine, and isoleucine metabolism in Marinifilum fragile JCM 15579
Subsystem of EMBL GEMs Marinifilum fragile JCM 15579, a genome-scale metabolic model of Marinifilum fragile JCM 15579. It holds 14 reactions and 12 genes.
The model file names no subsystems; reactions are grouped by the subsystem or pathway that their identifiers have in BiGG, VMH, KEGG or MetaCyc, so a group may be only a fragment of its pathway.

- H+ + 2 Pyruvate => (S)-2-Acetolactate + CO2 in the cytosol. Acetolactate synthase (EC 2.2.1.6), encoded by WP_054718418.1 and WP_083464607.1.
- (R)-2,3-Dihydroxy-3-methylbutanoate => 3-Methyl-2-oxobutanoate + H2O in the cytosol. Dihydroxy-acid dehydratase (2,3-dihydroxy-3-methylbutanoate) (EC 4.2.1.9), encoded by WP_054719307.1 or WP_083464597.1.
- 3-Methyl-2-oxobutanoate + Acetyl-CoA + H2O => 3-Carboxy-3-hydroxy-4-methylpentanoate + CoA + H+ in the cytosol. 2-isopropylmalate synthase (EC 2.3.3.13), encoded by WP_054718422.1 or WP_083464608.1.
- 2-Isopropylmaleate + H2O <=> 3-Carboxy-3-hydroxy-4-methylpentanoate in the cytosol. 2-isopropylmalate hydratase (EC 4.2.1.33), no gene assigned.
- 2-Oxoglutarate + L-Valine <=> 3-Methyl-2-oxobutanoate + L-Glutamate in the cytosol. Valine transaminase (EC 2.6.1.6), encoded by WP_054715199.1 or WP_083464774.1.
- 2-Oxoglutarate + L-Isoleucine <=> (S)-3-Methyl-2-oxopentanoate + L-Glutamate in the cytosol. Isoleucine transaminase (EC 2.6.1.42), encoded by WP_054715199.1 or WP_083464774.1.
- 2-Oxoglutarate + L-Leucine <=> 4-Methyl-2-oxopentanoate + L-Glutamate in the cytosol. Leucine transaminase (EC 2.6.1.67), encoded by WP_054715199.1 or WP_083464774.1.
- 3-Carboxy-2-hydroxy-4-methylpentanoate + NAD+ => 3-Carboxy-4-methyl-2-oxopentanoate + H+ + NADH in the cytosol. 3-isopropylmalate dehydrogenase (EC 1.1.1.85), encoded by WP_054718431.1.
- 3-Carboxy-4-methyl-2-oxopentanoate + H+ => 4-Methyl-2-oxopentanoate + CO2 in the cytosol. 2-Oxo-4-methyl-3-carboxypentanoate decarboxylation (EC 1.1.1.85), spontaneous (no gene).
- 3-Carboxy-2-hydroxy-4-methylpentanoate <=> 2-Isopropylmaleate + H2O in the cytosol. 3-isopropylmalate dehydratase (EC 4.2.1.33), no gene assigned.
- L-Threonine => 2-Oxobutanoate + Ammonium in the cytosol. L-threonine deaminase (EC 4.3.1.19), encoded by WP_054718434.1 or WP_054722109.1 or WP_083464529.1.
- 2-Oxobutanoate + H+ + Pyruvate => (S)-2-Aceto-2-hydroxybutanoate + CO2 in the cytosol. 2-aceto-2-hydroxybutanoate synthase (EC 2.2.1.6), encoded by WP_054718418.1 and WP_083464607.1.
- (S)-2-Aceto-2-hydroxybutanoate + H+ + NADPH <=> (R)-2,3-Dihydroxy-3-methylpentanoate + NADP+ in the cytosol. Ketol-acid reductoisomerase (2-Acetolactate) (EC 1.1.1.86), no gene assigned.
- (R)-2,3-Dihydroxy-3-methylpentanoate => (S)-3-Methyl-2-oxopentanoate + H2O in the cytosol. Dihydroxy-acid dehydratase (2,3-dihydroxy-3-methylpentanoate) (EC 4.2.1.9), encoded by WP_054719307.1 or WP_083464597.1.

Genes: WP_054718418.1, WP_083464607.1, WP_054719307.1, WP_083464597.1, WP_054715199.1, WP_083464774.1, WP_054718431.1, WP_054718422.1, WP_083464608.1, WP_054718434.1, WP_054722109.1, WP_083464529.1